Organism: Leptonychotes weddellii. Proteins placed by automatic annotation (unreviewed entries).

Sub-pathway: D-glyceraldehyde 3-phosphate and acetaldehyde from 2-deoxy-alpha-D-ribose 1-phosphate
Step 2 of 2: deoxyribose-phosphate aldolase (EC 4.1.2.4). Genes: DERA (A0A2U3Y4X5), LOC102735712 (A0A7F8QTN2)
  2-deoxy-D-ribose 5-phosphate = D-glyceraldehyde 3-phosphate + acetaldehyde [RHEA:12821]

Pathway: 2-deoxy-D-ribose 1-phosphate degradation (carbohydrate degradation) in Leptonychotes weddellii.
